Organism: Cellulomonas hominis. Proteins placed by automatic annotation (unreviewed entries).

Member: D-alanine--D-alanine ligase (EC 6.3.2.4). Genes: ddl (CHO01_15730, A0A511FDQ9), ddlA (CHO01_33160, A0A511FG27)
  2 D-alanine + ATP = D-alanyl-D-alanine + ADP + phosphate + H(+) [RHEA:11224]
Member: UDP-N-acetylmuramate dehydrogenase (EC 1.3.1.98). Genes: murB (CHO01_30950, A0A511FFE7)
  UDP-N-acetyl-alpha-D-muramate + NADP(+) = UDP-N-acetyl-3-O-(1-carboxyvinyl)-alpha-D-glucosamine + NADPH + H(+) [RHEA:12248]
Member: glutamate racemase (EC 5.1.1.3). Genes: murI (CHO01_16100, A0A511FD21)
  L-glutamate = D-glutamate [RHEA:12813]
Member: UDP-N-acetylmuramoyl-L-alanine--D-glutamate ligase (EC 6.3.2.9). Genes: murD (CHO01_14590, A0A511FAV5)
  UDP-N-acetyl-alpha-D-muramoyl-L-alanine + D-glutamate + ATP = UDP-N-acetyl-alpha-D-muramoyl-L-alanyl-D-glutamate + ADP + phosphate + H(+) [RHEA:16429]
Member: UDP-N-acetylglucosamine 1-carboxyvinyltransferase (EC 2.5.1.7). Genes: murA (CHO01_15530, A0A511FDP0)
  phosphoenolpyruvate + UDP-N-acetyl-alpha-D-glucosamine = UDP-N-acetyl-3-O-(1-carboxyvinyl)-alpha-D-glucosamine + phosphate [RHEA:18681]
Member: UDP-N-acetylmuramate--L-alanine ligase (EC 6.3.2.8); undecaprenyldiphospho-muramoylpentapeptide beta-N-acetylglucosaminyltransferase (EC 2.4.1.227). Genes: murG (CHO01_14570, A0A511FAQ5)
  UDP-N-acetyl-alpha-D-muramate + L-alanine + ATP = UDP-N-acetyl-alpha-D-muramoyl-L-alanine + ADP + phosphate + H(+) [RHEA:23372]
  di-trans,octa-cis-undecaprenyl diphospho-N-acetyl-alpha-D-muramoyl-L-alanyl-D-glutamyl-meso-2,6-diaminopimeloyl-D-alanyl-D-alanine + UDP-N-acetyl-alpha-D-glucosamine = di-trans,octa-cis-undecaprenyl diphospho-[N-acetyl-alpha-D-glucosaminyl-(1->4)]-N-acetyl-alpha-D-muramoyl-L-alanyl-D-glutamyl-meso-2,6-diaminopimeloyl-D-alanyl-D-alanine + UDP + H(+) [RHEA:31227]
Member: UDP-N-acetylmuramoyl-tripeptide--D-alanyl-D-alanine ligase (EC 6.3.2.10). Genes: murF (CHO01_14610, A0A511FAU1)
  D-alanyl-D-alanine + UDP-N-acetyl-alpha-D-muramoyl-L-alanyl-gamma-D-glutamyl-meso-2,6-diaminopimelate + ATP = UDP-N-acetyl-alpha-D-muramoyl-L-alanyl-gamma-D-glutamyl-meso-2,6-diaminopimeloyl-D-alanyl-D-alanine + ADP + phosphate + H(+) [RHEA:28374]
Member: phospho-N-acetylmuramoyl-pentapeptide-transferase (EC 2.7.8.13). Genes: mraY (CHO01_14600, A0A511FCK6)
  UDP-N-acetyl-alpha-D-muramoyl-L-alanyl-gamma-D-glutamyl-meso-2,6-diaminopimeloyl-D-alanyl-D-alanine + di-trans,octa-cis-undecaprenyl phosphate = di-trans,octa-cis-undecaprenyl diphospho-N-acetyl-alpha-D-muramoyl-L-alanyl-D-glutamyl-meso-2,6-diaminopimeloyl-D-alanyl-D-alanine + UMP [RHEA:28386]
Other members. Genes: CHO01_14620 (A0A511FAQ6)

Pathway: peptidoglycan biosynthesis (cell wall biogenesis) in Cellulomonas hominis.
